Organism: Desulfobotulus mexicanus. Proteins placed by automatic annotation (unreviewed entries).

Member. Genes: FIM25_04520 (A0A5Q4VEG1), FIM25_00735 (A0A5Q4VEL1), FIM25_01385 (A0A5Q4VJ07), FIM25_13860 (A0A5S5MDF4)
  butanoate + acetyl-CoA = butanoyl-CoA + acetate [RHEA:30071]

Pathway: butanoate metabolism (lipid metabolism) in Desulfobotulus mexicanus.
